# Protein biosynthesis > cytosolic ribosome > large subunit (LSU) > LSU proteome component > RPL36a component

Organism: Ostreococcus lucimarinus
Source: MapMan bin assignment (Mercator4 X4, Ensembl Plants 39)

Genes assigned to this bin (1):
- RPL36a (Ribosomal protein L36a, component of cytosolic 80S ribosome and 60S large subunit)

Identifier: 17.1.1.1.38
Parent bin: Protein biosynthesis > cytosolic ribosome > large subunit (LSU) > LSU proteome component
